plastoquinol-9 biosynthesis I

Organism: Oryza rufipogon
Source: OrufipogonCyc enzyme list, placed on PMN pathways by enzyme name (computationally predicted pathway/genome database)

Identifier: PWY-1581
Synonyms: plastoquinone biosynthesis I; plastoquinone-9 biosynthesis I; plastoquinol biosynthesis I
Pathway class: Plastoquinol Biosynthesis
Part of: superpathway of plastoquinol biosynthesis
Evidence in the reference record: computational, experimental
References: PMID 11959123, 20400515

Summary (from the reference record of this pathway):
Plastoquinone, like ubiquinone, is a benzoquinone electron carrier. Plastoquinone is a member of the photosynthetic electron transport chain and is also a cofactor involved in the desaturation of phytoene in the synthesis of carotenoid, a photosynthetic pigment. It is found in higher plants, cyanobacteria and red, brown and green algae. Plastoquinone was isolated originally in in 1946 from alfalfa, but was not identified at the time. It was rediscovered in 1959 and its structure described in the same year (see [PMID 7022156]). The pathway for the biosynthesis of plastoquinone in plants starts with 3-(4-hydroxyphenyl)pyruvate, which is converted to homogentisate. homogentisate is a branching point in the formation of plastoquinones and tocopherols. The committed step in plastoquinone biosynthesis is condensation of homogentisate and all-trans-nonaprenyl diphosphate, which is catalyzed by homogentisate solanyltransferase. A different enzyme (homogentisate phytyltransferase) catalyzes the condensation of homogentisate with phytyl diphosphate, the committed step for biosynthesis of tocopherols (see vitamin E biosynthesis (tocopherols)). There is some indication that the pathway for plastoquinone biosynthesis in cyanobacteria may be different than that of plants. Inactivation of the cyanobacterial MONOMER-13901, which catalyzes the conversion of 3-(4-hydroxyphenyl)pyruvate to homogentisate, while abolishing tocopherol biosynthesis, had no effect on the synthesis of plastoquinone [PMID 12123828]. This finding suggests that plastoquinone may be synthesized in cyanobacteria by a different pathway. However, such an alternative pathway has not been described.

Steps:
1. 3-(4-hydroxyphenyl)pyruvate + dioxygen => CO2 + homogentisate (EC 1.13.11.27; 4-HYDROXYPHENYLPYRUVATE-DIOXYGENASE-RXN)
   enzyme: 4-hydroxyphenylpyruvate dioxygenase, encoded by ORUFI02G05290
2. all-trans-nonaprenyl diphosphate + homogentisate + H+ => 2-methyl-6-all-trans-nonaprenyl-1,4-benzoquinol + CO2 + diphosphate (EC 2.5.1.117; RXN-2761)
   enzyme: homogentisate solanyltransferase, encoded by ORUFI02G24760, ORUFI12G05570, ORUFI07G20490, ORUFI05G11760
3. S-adenosyl-L-methionine + 2-methyl-6-all-trans-nonaprenyl-1,4-benzoquinol => plastoquinol-9 + S-adenosyl-L-homocysteine + H+ (EC 2.1.1.295; RXN-2762)
   enzyme: 2-methyl-6-solanyl-1,4-benzoquinone methyltransferase, encoded by ORUFI07G04820, ORUFI12G21000

Genes (7): ORUFI02G05290, ORUFI02G24760, ORUFI12G05570, ORUFI07G20490, ORUFI05G11760, ORUFI07G04820, ORUFI12G21000
